Gut microbiome atlas model msp_0480, a genome-scale metabolic model of unclassified Lachnospiraceae (metagenomic species pangenome msp_0480): subsystems with one or two reactions
The model file names no subsystems; reactions are grouped by the subsystem or pathway that their identifiers have in BiGG, VMH, KEGG or MetaCyc, so a group may be only a fragment of its pathway.

- H2O + PPi → 2 Phosphate + 2 H+ in the cytosol. Pyrophosphate phosphohydrolase (EC 3.6.1.1), no gene assigned.
Subsystem: (aminomethyl)phosphonate degradation

- NAD + CoA + Pyruvate → NADH + CO2 + Acetyl-CoA in the cytosol. pyruvate:NAD+ 2-oxidoreductase (CoA-acetylating) (EC 1.2.4.1, 1.8.1.4, 2.3.1.12, 1.2.1.51), no gene assigned.
Subsystem: pyruvate fermentation to acetate and lactate I

- 2 O2- → O2 + H2O2 in the cytosol. Superoxide:superoxide oxidoreductase (EC 1.15.1.1), no gene assigned.
Subsystem: superoxide radicals degradation

- H2O + Glucose-1-phosphate → Phosphate + D-Glucose + H+ in the cytosol. D-Glucose-1-phosphate phosphohydrolase (EC 3.1.3.10), no gene assigned.
Subsystem: glucose and glucose-1-phosphate degradation

- L-Alanine ⇌ D-Alanine in the cytosol. L-Alanine racemase (EC 5.1.1.1), no gene assigned.
- ATP + 2 D-Alanine → ADP + Phosphate + H+ + Ala-Ala in the cytosol. D-AlanineD-Alanine ligase (ADP-forming) (EC 6.3.2.4), no gene assigned.
Subsystem: D-Alanine metabolism

- HMG-CoA ⇌ Acetyl-CoA + Acetoacetate in the cytosol. (S)-3-Hydroxy-3-methylglutaryl-CoA acetoacetate-lyase (EC 4.1.3.4), no gene assigned.
- Succinyl-CoA + Acetoacetate ⇌ Succinate + Acetoacetyl-CoA in the cytosol. Succinyl-CoA:3-oxo-acid CoA-transferase (EC 2.8.3.5), no gene assigned.
Subsystem: Synthesis and degradation of ketone bodies

- L-Lysine + H+ → CO2 + Cadaverine in the cytosol. L-Lysine carboxy-lyase (EC 4.1.1.18), no gene assigned.
- Glycine + 4-Trimethylammoniobutanal ⇌ 3-Hydroxy-N6,N6,N6-trimethyl-L-lysine in the cytosol. 5,10-Methylenetetrahydrofolate:glycine hydroxymethyltransferase (EC 2.1.2.1, 4.1.2.-), no gene assigned.
Subsystem: Lysine degradation

- H2O + 3-phosphoadenylylsulfate → Phosphate + H+ + APS in the cytosol. 3'-Phospho-5'-adenylyl sulfate 3'(2')-phosphohydrolase (EC 3.1.3.7), no gene assigned.
Subsystem: Sulfur metabolism

- MTTL + O-Acetyl-L-homoserine → Acetate + L-Methionine + H+ in the cytosol. O-Acetyl-L-homoserine acetate-lyase (adding methanethiol) (EC 2.5.1.49, 4.2.99.10), no gene assigned.
Subsystem: S-methyl-5-thio-alpha-D-ribose 1-phosphate degradation II

- O2 + L-Tryptophan → H2O + CO2 + Indole-3-acetamide in the cytosol. L-Tryptophan:oxygen 2-oxidoreductase(decarboxylating) (EC 1.13.12.3), no gene assigned.
Subsystem: Tryptophan metabolism

- ATP + CoA + H+ + Propionate → PPi + AMP + Propionyl-CoA in the cytosol. Propanoate:CoA ligase (AMP-forming) (EC 6.2.1.17, 6.2.1.1), no gene assigned.
Subsystem: beta-alanine biosynthesis II

- D-fructose-6-phosphate + Glyceraldehyde3-phosphate ⇌ D-Xylulose5-phosphate + D-Erythrose4-phosphate in the cytosol. D-Fructose 6-phosphate:D-glyceraldehyde-3-phosphate glycolaldehyde (EC 2.2.1.1), no gene assigned.
- Sedoheptulose 1,7-bisphosphate ⇌ Glycerone-phosphate + D-Erythrose4-phosphate in the cytosol. Sedoheptulose 1,7-bisphosphate D-glyceraldehyde-3-phosphate-lyase (EC 4.1.2.13), no gene assigned.
Subsystem: Carbon fixation in photosynthetic organisms

- H2O + Inositol 1-phosphate → Phosphate + H+ + L-Inositol in the cytosol. myo-Inositol 1-phosphate phosphahydrolase (EC 3.1.3.25), no gene assigned.
- H2O + Inositol 4-phosphate → Phosphate + H+ + L-Inositol in the cytosol. myo-Inositol 4-phosphate phosphahydrolase (EC 3.1.3.25), no gene assigned.
Subsystem: Inositol phosphate metabolism

- H2O + NAD + p-Hydroxybenzaldehyde → NADH + 2 H+ + 4-Hydroxybenzoate in the cytosol. 4-hydroxybenzaldehyde:NAD+ oxidoreductase (EC 1.2.1.28, 1.2.1.64, 1.2.1.67), no gene assigned.
Subsystem: Toluene degradation

- UDP-galactose + Undecaprenylphosphate ⇌ UMP + alpha-D-Galactosyl-diphosphoundecaprenol in the cytosol. UDP galactose:undecaprenyl-phosphate galactose phosphotransferase (EC 2.7.8.6), no gene assigned.
Subsystem: succinoglycan biosynthesis

- ATP + Sedoheptulose7-phosphate → ADP + Sedoheptulose 1,7-bisphosphate in the cytosol. ATP:Sedoheptulose 7-phosphate 1-phosphotransferase (EC 2.7.1.11), no gene assigned.
Subsystem: sedoheptulose bisphosphate bypass

- Pyruvate + L-Aspartate4-semialdehyde → 2 H2O + H+ + Dihydrodipicolinate in the cytosol. L-Aspartate-4-semialdehyde hydro-lyase (adding pyruvate and (EC 4.2.1.52), no gene assigned.
Subsystem: L-lysine biosynthesis I

- H2O + (R)-Amygdalin → D-Glucose + (R)-Prunasin in the cytosol. amygdalin beta-glucosidase (EC 3.2.1.117), no gene assigned.
- H2O + (R)-Prunasin → D-Glucose + Mandelonitrile in the cytosol. (R)-Prunasin beta-D-glucohydrolase (EC 3.2.1.118), no gene assigned.
Subsystem: Cyanoamino acid metabolism

- NADP + Hg → NADPH + H+ + Hg2+ in the cytosol. Hg:NADP+ oxidoreductase (EC 1.16.1.1), no gene assigned.
Subsystem: phenylmercury acetate degradation

- O-Acetyl-L-serine + Selenide ⇌ Acetate + H+ + Selenocysteine in the cytosol. O3-Acetyl-L-serine acetate-lyase (adding hydrogen sulfide) (EC 2.5.1.47), no gene assigned.
Subsystem: superpathway of seleno-compound metabolism

- H2O + 2-Oxepanone → H+ + 6-Hydroxyhexanoate in the cytosol. epsilon-Caprolactone lactonohydrolase (EC 3.1.1.17), no gene assigned.
Subsystem: Caprolactam degradation

- FADH2 + Dimethylacryloyl-CoA → FAD + Isovaleryl-CoA in the cytosol. 3-Methylbutanoyl-CoA:(acceptor) 2,3-oxidoreductase (EC 1.3.99.3, 1.3.99.10), no gene assigned.
Subsystem: Valine, leucine and isoleucine degradation

- 2-Oxoglutarate + dTDP-4-amino-4,6-dideoxy-D-galactose → L-Glutamate + dTDP-4-oxo-6-deoxy-D-glucose in the cytosol. dTDP-4-amino-4,6-dideoxy-D-galactose:2-oxoglutarate aminotransferase (EC 2.6.1.59, 2.6.1.33), no gene assigned.
- UDP-N-acetylglucosamine + Undecaprenylphosphate ⇌ UMP + Undecaprenyl diphospho N-acetyl-glucosamine in the cytosol. UDP-N-acetylglucosamine:undecaprenylphosphate N-acetylglucosamine -1-phosphate transferase (EC 2.7.8.33), no gene assigned.
Subsystem: enterobacterial common antigen biosynthesis

- H2O + 3-Ketolactose → beta-D-Glucose + 3-Keto-beta-D-galactose in the cytosol. 3-Ketolactose galactohydrolase (EC 3.2.1.23), no gene assigned.
Subsystem: lactose degradation II

- NADH + H+ + 3,4-Dihydroxymandelaldehyde → NAD + 3,4-Dihydroxyphenylethyleneglycol in the cytosol. 3,4-Dihydroxyphenylethyleneglycol:NAD+ oxidoreductase (EC 1.1.1.1), no gene assigned.
Subsystem: Tyrosine metabolism

- H2O + beta-D-Glucosyl-2-coumarinate → D-Glucose + 2-Coumarinate in the cytosol. beta-D-Glucosyl-2-coumarinate glucohydrolase (EC 3.2.1.21), no gene assigned.
- S-Adenosyl-L-methionine + 5-Hydroxyferuloyl-CoA ⇌ S-Adenosyl-homocysteine + H+ + Sinapoyl-CoA in the cytosol. S-adenosyl-L-methionine:caffeoyl-CoA 3-O-methyltransferase (EC 2.1.1.104), no gene assigned.
Subsystem: Phenylpropanoid biosynthesis

- D-Mucic acid → H2O + 5-Dehydro-4-deoxy-D-glucarate in the cytosol. D-galactarate hydro-lyase (EC 4.2.1.42), no gene assigned.
- H2O + L-Galactose 1-phosphate → Phosphate + H+ + L-Galactose in the cytosol. rxn07489 (EC 3.1.3.-), no gene assigned.
Subsystem: Ascorbate and aldarate metabolism

- ribose-5-phosphate + Aminofructose 6-phosphate → Sedoheptulose7-phosphate + Iminoerythrose 4-phosphate in the cytosol. sedoheptulose-7-phosphate:D-glyceraldehyde-3-phosphate (EC 2.2.1.1), no gene assigned.
Subsystem: Biosynthesis of ansamycins

- H+ + Pyridoxamine phosphate + dTDP 1-ester with (6R)-5,6-dihydro-4-hydroxy-6-methyl-5-oxo-2H-pyran ⇌ Pyridoxal phosphate + dTDP-3-amino-2,3,6-trideoxy-D-threo-hexopyranos-4-ulose in the cytosol. rxn04480, no gene assigned.
Subsystem: Biosynthesis of vancomycin group antibiotics

- NADH + H+ + 1-Naphthaldehyde → NAD + 1-Naphthalenemethanol in the cytosol. alcohol:NAD+ oxidoreductase (EC 1.1.1.1), no gene assigned.
- NADH + H+ + 2-Naphthaldehyde → NAD + (2-Naphthyl)methanol in the cytosol. alcohol:NAD+ oxidoreductase (EC 1.1.1.1), no gene assigned.
Subsystem: Naphthalene degradation

- 2 GSH + 5(S)-HPETE → H2O + Oxidized glutathione + 5-HETE in the cytosol. Glutathione: 5-HPETE oxidoreductase (EC 1.11.1.9), no gene assigned.
- 2 GSH + 15(S)-HPETE → H2O + Oxidized glutathione + 15(S)-HETE in the cytosol. Glutathione: 15-HPETE oxidoreductase (EC 1.11.1.9), no gene assigned.
Subsystem: Arachidonic acid metabolism

- GDP-4-dehydro-D-rhamnose ⇌ GDP-4-keto-6-L-deoxygalactose in the cytosol. rxn04865 (EC 1.1.1.271), no gene assigned.
Subsystem: colanic acid building blocks biosynthesis

- H2O + O2 + Cephalosporin C → NH3 + H2O2 + 7-(5-Carboxyl-5-oxopentanyl)aminocephalosporinate in the cytosol. cephalosporin C:oxygen oxidoreductase (deaminating) (EC 1.4.3.3), no gene assigned.
Subsystem: Penicillin and cephalosporin biosynthesis

- ATP + CoA + H+ + Myristic acid → PPi + AMP + Myristoyl-CoA in the cytosol. fatty-acid--CoA ligase (tetradecanoate) (EC 6.2.1.3), no gene assigned.
Subsystem: long-chain fatty acid activation

- GDP-mannose + Dolichyl phosphate ⇌ GDP + Dolichyl phosphate D-mannose in the cytosol. GDPmannose:dolichyl-phosphate O-beta-D-mannosyltransferase (EC 2.4.1.83), no gene assigned.
Subsystem: N-Glycan biosynthesis

- Acyl-CoA + 1-Alkyl-sn-glycero-3-phosphate → CoA + 2-Acyl-1-alkyl-sn-glycero-3-phosphate in the cytosol. Acetyl-CoA:1-alkyl-sn-glycero-3-phosphate 2-O-acetyltransferase (EC 2.3.1.51), no gene assigned.
Subsystem: Ether lipid metabolism

- H2O + GM2 → N-Acetyl-D-chondrosamine + GM3 in the cytosol. N-Acetyl-D-galactosaminyl-(N-acetylneuraminyl)-D-galactosyl-D- (EC 3.2.1.52), no gene assigned.
Subsystem: Glycosphingolipid biosynthesis - ganglio series

- S-Adenosyl-L-methionine + Methylarsonite ⇌ S-Adenosyl-homocysteine + 2 H+ + Cacodylate in the cytosol. S-adenosyl-L-methionine:methylarsonite As-methyltransferase (EC 2.1.1.137), no gene assigned.
Subsystem: arsenate detoxification I (glutaredoxin)

- 2 ATP + NH3 + H2CO3 → 2 ADP + Phosphate + H+ + Carbamoylphosphate in the cytosol. rxn07456 (EC 6.3.5.5), no gene assigned.
Subsystem: UREA CYCLE

- H2O + Ala-Ala ⇌ 2 D-Alanine in the cytosol. D-Ala-D-Ala dipeptidase (EC 3.4.13.22, 3.4.17.14), no gene assigned.
Subsystem: vancomycin resistance I

- NADPH + H+ + 3-Oxostearoyl-CoA → NADP + 3-Hydroxystearoyl-CoA in the cytosol. rxn07573 (EC 1.1.1.-), no gene assigned.
Subsystem: Biosynthesis of unsaturated fatty acids

- NADPH + O2 + H+ + Thiobenzamide → H2O + NADP + Thiobenzamide S-oxide in the cytosol. rxn07627 (EC 1.14.13.-), no gene assigned.
- NADPH + O2 + H+ + Thiobenzamide S-oxide → H2O + NADP + Thiobenzamide S,S-dioxide in the cytosol. rxn07628 (EC 1.14.13.-), no gene assigned.
Subsystem: Aminobenzoate degradation

- NADPH + H+ + 2-Aceto-2-hydroxybutanoate → NADP + 2,3-Dihydroxy-3-methylvalerate in the cytosol. ketol-acid reductoisomerase (2-Acetolactate) (EC 1.1.1.86), no gene assigned.
Subsystem: superpathway of branched chain amino acid biosynthesis

- Acetyl-CoA + Spermidine → CoA + H+ + N1-Acetylspermidine in the cytosol. Spermidine acetyltransferase (EC 2.3.1.57), no gene assigned.
Subsystem: spermine and spermidine degradation I

- Glycerol-3-phosphate + strcoa → CoA + 1-octadecanoyl-sn-glycerol 3-phosphate in the cytosol. stearoyl-glycerol-3-phosphate O-acyltransferase (EC 2.3.1.15), no gene assigned.
Subsystem: superpathway of phospholipid biosynthesis I (bacteria)

- ATP + fructoselysine → ADP + Fructoselysine 6-phosphate in the cytosol. rxn11510 (EC 2.7.1.-), no gene assigned.
Subsystem: fructoselysine and psicoselysine degradation

- H2O + Luteolin 7-O-[beta-D-glucuronosyl-(1->2)-beta-D-glucuronide]-4'-O-beta-D- glucuronide → Glucuronate + Luteolin 7-O-beta-D-diglucuronide in the cytosol. beta-D-glucuronoside glucuronosohydrolase (EC 3.2.1.31), no gene assigned.
Subsystem: Flavone and flavonol biosynthesis

- H2O + (4S,7R)-4-Isopropenyl-7-methyl-2-oxo-oxepanone → (3S)-6-Hydroxy-3-isopropenyl-heptanoate in the cytosol. 4-isopropenyl-7-methyloxepan-2-one lactonohydrolase (EC 3.1.1.83), no gene assigned.
Subsystem: Limonene and pinene degradation

- ADP [cytosol] + Phosphate [cytosol] + 4 H+ [extracellularC] → H2O [cytosol] + ATP [cytosol] + 3 H+ [cytosol]. ATP synthase (four protons for one ATP) (periplasm) (EC 3.6.3.14, 7.1.2.2), no gene assigned.
Subsystem: ATP biosynthesis

- ADP + Phosphate + Isovaleryl-CoA → ATP + CoA + Isovaleric acid in the cytosol. 4-Methyl-2-oxopentanoate:NAD+ oxidoreductase (EC 1.2.1.25), no gene assigned.
Subsystem: L-leucine degradation I